Organism: Frischella perrara. Proteins placed by automatic annotation (unreviewed entries).

Member: glutathione gamma-glutamate hydrolase (EC 3.4.19.13); gamma-glutamyltransferase (EC 2.3.2.2). Genes: FPB0191_01537 (A0A0A7S1N0)
  glutathione + H2O = L-cysteinylglycine + L-glutamate [RHEA:28807]
  an S-substituted glutathione + H2O = an S-substituted L-cysteinylglycine + L-glutamate [RHEA:59468]
  an N-terminal (5-L-glutamyl)-[peptide] + an alpha-amino acid = 5-L-glutamyl amino acid + an N-terminal L-alpha-aminoacyl-[peptide] [RHEA:23904]

Pathway: glutathione metabolism (sulfur metabolism) in Frischella perrara.
